One subsystem of ecHumanGEM_batch (ecModels, model), a genome-scale metabolic model of Homo sapiens: 2101 reactions and 206 genes (part 4 of 10).

reaction | equation | compartment | EC | gene rule | PMID
(reversible) (No7) | 2.1701e-06 prot_P11511 + pmet_HMR_1193_REV => 5-oxo-(6E)-12-epi-LTB4 + H+ + NADPH | cytosol | - | CYP19A1 | -
(reversible) (No8) | 2.1701e-06 prot_Q16678 + pmet_HMR_1193_REV => 5-oxo-(6E)-12-epi-LTB4 + H+ + NADPH | cytosol | - | CYP1B1 | -
(reversible) (No9) | 6.5669e-06 prot_P11712 + pmet_HMR_1193_REV => 5-oxo-(6E)-12-epi-LTB4 + H+ + NADPH | cytosol | - | CYP2C9 | -
(reversible) (No10) | 2.1701e-06 prot_P10632 + pmet_HMR_1193_REV => 5-oxo-(6E)-12-epi-LTB4 + H+ + NADPH | cytosol | - | CYP2C8 | -
(reversible) (No11) | 2.1701e-06 prot_P04798 + pmet_HMR_1193_REV => 5-oxo-(6E)-12-epi-LTB4 + H+ + NADPH | cytosol | - | CYP1A1 | -
(reversible) (No12) | 2.1701e-06 prot_P05177 + pmet_HMR_1193_REV => 5-oxo-(6E)-12-epi-LTB4 + H+ + NADPH | cytosol | - | CYP1A2 | -
(reversible) (No13) | 2.1701e-06 prot_P13584 + pmet_HMR_1193_REV => 5-oxo-(6E)-12-epi-LTB4 + H+ + NADPH | cytosol | - | CYP4B1 | -
(reversible) (No14) | 2.1701e-06 prot_Q7Z449 + pmet_HMR_1193_REV => 5-oxo-(6E)-12-epi-LTB4 + H+ + NADPH | cytosol | - | CYP2U1 | -
(reversible) (No15) | 2.1701e-06 prot_P08684 + pmet_HMR_1193_REV => 5-oxo-(6E)-12-epi-LTB4 + H+ + NADPH | cytosol | - | CYP3A4 | -
(reversible) (No16) | 2.1701e-06 prot_P24462 + pmet_HMR_1193_REV => 5-oxo-(6E)-12-epi-LTB4 + H+ + NADPH | cytosol | - | CYP3A7 | -
(reversible) (No17) | 6.5669e-06 prot_P33261 + pmet_HMR_1193_REV => 5-oxo-(6E)-12-epi-LTB4 + H+ + NADPH | cytosol | - | CYP2C19 | -
(reversible) (No18) | 2.1701e-06 prot_Q96SQ9 + pmet_HMR_1193_REV => 5-oxo-(6E)-12-epi-LTB4 + H+ + NADPH | cytosol | - | CYP2S1 | -
(reversible) (No19) | 6.5669e-06 prot_Q9HBI6 + pmet_HMR_1193_REV => 5-oxo-(6E)-12-epi-LTB4 + H+ + NADPH | cytosol | - | CYP4F11 | -
(reversible) (No20) | 2.1701e-06 prot_Q86W10 + pmet_HMR_1193_REV => 5-oxo-(6E)-12-epi-LTB4 + H+ + NADPH | cytosol | - | CYP4Z1 | -
(reversible) (No21) | 2.1701e-06 prot_Q9HCS2 + pmet_HMR_1193_REV => 5-oxo-(6E)-12-epi-LTB4 + H+ + NADPH | cytosol | - | CYP4F12 | -
(reversible) (No22) | 2.1701e-06 prot_Q8N118 + pmet_HMR_1193_REV => 5-oxo-(6E)-12-epi-LTB4 + H+ + NADPH | cytosol | - | CYP4X1 | -
(reversible) (No23) | 2.1701e-06 prot_P98187 + pmet_HMR_1193_REV => 5-oxo-(6E)-12-epi-LTB4 + H+ + NADPH | cytosol | - | CYP4F8 | -
(reversible) (No24) | 6.5669e-06 prot_P20813 + pmet_HMR_1193_REV => 5-oxo-(6E)-12-epi-LTB4 + H+ + NADPH | cytosol | - | CYP2B6 | -
(reversible) (No25) | 2.1701e-06 prot_P24903 + pmet_HMR_1193_REV => 5-oxo-(6E)-12-epi-LTB4 + H+ + NADPH | cytosol | - | CYP2F1 | -
(reversible) (No26) | 2.1701e-06 prot_Q16696 + pmet_HMR_1193_REV => 5-oxo-(6E)-12-epi-LTB4 + H+ + NADPH | cytosol | - | CYP2A13 | -
(reversible) (No27) | 2.1701e-06 prot_P20853 + pmet_HMR_1193_REV => 5-oxo-(6E)-12-epi-LTB4 + H+ + NADPH | cytosol | - | CYP2A7 | -
(reversible) (No28) | 6.5669e-06 prot_P11509 + pmet_HMR_1193_REV => 5-oxo-(6E)-12-epi-LTB4 + H+ + NADPH | cytosol | - | CYP2A6 | -
(reversible) (arm) | 6,7-dihydro-5-oxo-12-epi-LTB4 + ATP + CoA => pmet_HMR_1200_REV | cytosol | - | ACSL4 or ACSBG1 or ACSL3 or ACSBG2 or SLC27A2 or ACSL1 or ACSL6 or ACSL5 or MEIKIN | -
(reversible) (No1) | 4.6296e-05 prot_O60488 + pmet_HMR_1200_REV => 5-oxo-12(S)-hydroxy-eicosa-(8E,10E,14Z)-trienoyl-CoA + AMP + PPi | cytosol | - | ACSL4 | -
(arm) | 5-oxo-12(S)-hydroxy-eicosa-(8E,10E,14Z)-trienoyl-CoA + AMP + PPi => pmet_HMR_1200 | cytosol | - | ACSL4 or ACSBG1 or ACSL3 or ACSBG2 or SLC27A2 or ACSL1 or ACSL6 or ACSL5 or MEIKIN | -
(No1) | 4.6296e-05 prot_O60488 + pmet_HMR_1200 => 6,7-dihydro-5-oxo-12-epi-LTB4 + ATP + CoA | cytosol | - | ACSL4 | -
(No2) | 4.6296e-05 prot_Q96GR2 + pmet_HMR_1200 => 6,7-dihydro-5-oxo-12-epi-LTB4 + ATP + CoA | cytosol | - | ACSBG1 | -
(No3) | 4.6296e-05 prot_O95573 + pmet_HMR_1200 => 6,7-dihydro-5-oxo-12-epi-LTB4 + ATP + CoA | cytosol | - | ACSL3 | -
(No4) | 4.6296e-05 prot_Q5FVE4 + pmet_HMR_1200 => 6,7-dihydro-5-oxo-12-epi-LTB4 + ATP + CoA | cytosol | - | ACSBG2 | -
(No5) | 4.6296e-05 prot_O14975 + pmet_HMR_1200 => 6,7-dihydro-5-oxo-12-epi-LTB4 + ATP + CoA | cytosol | - | SLC27A2 | -
(No6) | 4.6296e-05 prot_P33121 + pmet_HMR_1200 => 6,7-dihydro-5-oxo-12-epi-LTB4 + ATP + CoA | cytosol | - | ACSL1 | -
(No7) | 4.6296e-05 prot_Q9UKU0 + pmet_HMR_1200 => 6,7-dihydro-5-oxo-12-epi-LTB4 + ATP + CoA | cytosol | - | ACSL6 | -
(No8) | 4.6296e-05 prot_Q9ULC5 + pmet_HMR_1200 => 6,7-dihydro-5-oxo-12-epi-LTB4 + ATP + CoA | cytosol | - | ACSL5 | -
(No9) | 4.6296e-05 prot_A0A087WXM9 + pmet_HMR_1200 => 6,7-dihydro-5-oxo-12-epi-LTB4 + ATP + CoA | cytosol | - | MEIKIN | -
(reversible) (No2) | 4.6296e-05 prot_Q96GR2 + pmet_HMR_1200_REV => 5-oxo-12(S)-hydroxy-eicosa-(8E,10E,14Z)-trienoyl-CoA + AMP + PPi | cytosol | - | ACSBG1 | -
(reversible) (No3) | 4.6296e-05 prot_O95573 + pmet_HMR_1200_REV => 5-oxo-12(S)-hydroxy-eicosa-(8E,10E,14Z)-trienoyl-CoA + AMP + PPi | cytosol | - | ACSL3 | -
(reversible) (No4) | 4.6296e-05 prot_Q5FVE4 + pmet_HMR_1200_REV => 5-oxo-12(S)-hydroxy-eicosa-(8E,10E,14Z)-trienoyl-CoA + AMP + PPi | cytosol | - | ACSBG2 | -
(reversible) (No5) | 4.6296e-05 prot_O14975 + pmet_HMR_1200_REV => 5-oxo-12(S)-hydroxy-eicosa-(8E,10E,14Z)-trienoyl-CoA + AMP + PPi | cytosol | - | SLC27A2 | -
(reversible) (No6) | 4.6296e-05 prot_P33121 + pmet_HMR_1200_REV => 5-oxo-12(S)-hydroxy-eicosa-(8E,10E,14Z)-trienoyl-CoA + AMP + PPi | cytosol | - | ACSL1 | -
(reversible) (No7) | 4.6296e-05 prot_Q9UKU0 + pmet_HMR_1200_REV => 5-oxo-12(S)-hydroxy-eicosa-(8E,10E,14Z)-trienoyl-CoA + AMP + PPi | cytosol | - | ACSL6 | -
(reversible) (No8) | 4.6296e-05 prot_Q9ULC5 + pmet_HMR_1200_REV => 5-oxo-12(S)-hydroxy-eicosa-(8E,10E,14Z)-trienoyl-CoA + AMP + PPi | cytosol | - | ACSL5 | -
(reversible) (No9) | 4.6296e-05 prot_A0A087WXM9 + pmet_HMR_1200_REV => 5-oxo-12(S)-hydroxy-eicosa-(8E,10E,14Z)-trienoyl-CoA + AMP + PPi | cytosol | - | MEIKIN | -
(No2) | 0.00010808 prot_P10635 + pmet_HMR_1193 => 6,7-dihydro-5-oxo-12-epi-LTB4 + NADP+ | cytosol | - | CYP2D6 | -
(No3) | 0.00010808 prot_P20815 + pmet_HMR_1193 => 6,7-dihydro-5-oxo-12-epi-LTB4 + NADP+ | cytosol | - | CYP3A5 | -
(No4) | 0.00010808 prot_P33260 + pmet_HMR_1193 => 6,7-dihydro-5-oxo-12-epi-LTB4 + NADP+ | cytosol | - | CYP2C18 | -
(No5) | 1.177e-05 prot_P05181 + pmet_HMR_1193 => 6,7-dihydro-5-oxo-12-epi-LTB4 + NADP+ | cytosol | - | CYP2E1 | -
(No6) | 0.00010808 prot_P51589 + pmet_HMR_1193 => 6,7-dihydro-5-oxo-12-epi-LTB4 + NADP+ | cytosol | - | CYP2J2 | -
(No7) | 0.00010808 prot_P11511 + pmet_HMR_1193 => 6,7-dihydro-5-oxo-12-epi-LTB4 + NADP+ | cytosol | - | CYP19A1 | -
(No8) | 0.00010808 prot_Q16678 + pmet_HMR_1193 => 6,7-dihydro-5-oxo-12-epi-LTB4 + NADP+ | cytosol | - | CYP1B1 | -
(No9) | 1.177e-05 prot_P11712 + pmet_HMR_1193 => 6,7-dihydro-5-oxo-12-epi-LTB4 + NADP+ | cytosol | - | CYP2C9 | -
(No10) | 0.00010808 prot_P10632 + pmet_HMR_1193 => 6,7-dihydro-5-oxo-12-epi-LTB4 + NADP+ | cytosol | - | CYP2C8 | -
(No11) | 0.00010808 prot_P04798 + pmet_HMR_1193 => 6,7-dihydro-5-oxo-12-epi-LTB4 + NADP+ | cytosol | - | CYP1A1 | -
(No12) | 0.00010808 prot_P05177 + pmet_HMR_1193 => 6,7-dihydro-5-oxo-12-epi-LTB4 + NADP+ | cytosol | - | CYP1A2 | -
(No13) | 0.00010808 prot_P13584 + pmet_HMR_1193 => 6,7-dihydro-5-oxo-12-epi-LTB4 + NADP+ | cytosol | - | CYP4B1 | -
(No14) | 0.00010808 prot_Q7Z449 + pmet_HMR_1193 => 6,7-dihydro-5-oxo-12-epi-LTB4 + NADP+ | cytosol | - | CYP2U1 | -
(No15) | 0.0022222 prot_P08684 + pmet_HMR_1193 => 6,7-dihydro-5-oxo-12-epi-LTB4 + NADP+ | cytosol | - | CYP3A4 | -
(No16) | 0.00010808 prot_P24462 + pmet_HMR_1193 => 6,7-dihydro-5-oxo-12-epi-LTB4 + NADP+ | cytosol | - | CYP3A7 | -
(No17) | 1.177e-05 prot_P33261 + pmet_HMR_1193 => 6,7-dihydro-5-oxo-12-epi-LTB4 + NADP+ | cytosol | - | CYP2C19 | -
(No18) | 0.00010808 prot_Q96SQ9 + pmet_HMR_1193 => 6,7-dihydro-5-oxo-12-epi-LTB4 + NADP+ | cytosol | - | CYP2S1 | -
(No19) | 0.0006065 prot_Q9HBI6 + pmet_HMR_1193 => 6,7-dihydro-5-oxo-12-epi-LTB4 + NADP+ | cytosol | - | CYP4F11 | -
(No20) | 0.00010808 prot_Q86W10 + pmet_HMR_1193 => 6,7-dihydro-5-oxo-12-epi-LTB4 + NADP+ | cytosol | - | CYP4Z1 | -
(No21) | 0.00010808 prot_Q9HCS2 + pmet_HMR_1193 => 6,7-dihydro-5-oxo-12-epi-LTB4 + NADP+ | cytosol | - | CYP4F12 | -
(No22) | 0.00010808 prot_Q8N118 + pmet_HMR_1193 => 6,7-dihydro-5-oxo-12-epi-LTB4 + NADP+ | cytosol | - | CYP4X1 | -
(No23) | 0.00010808 prot_P98187 + pmet_HMR_1193 => 6,7-dihydro-5-oxo-12-epi-LTB4 + NADP+ | cytosol | - | CYP4F8 | -
(No24) | 1.177e-05 prot_P20813 + pmet_HMR_1193 => 6,7-dihydro-5-oxo-12-epi-LTB4 + NADP+ | cytosol | - | CYP2B6 | -
(No25) | 0.00010808 prot_P24903 + pmet_HMR_1193 => 6,7-dihydro-5-oxo-12-epi-LTB4 + NADP+ | cytosol | - | CYP2F1 | -
(No26) | 0.00010808 prot_Q16696 + pmet_HMR_1193 => 6,7-dihydro-5-oxo-12-epi-LTB4 + NADP+ | cytosol | - | CYP2A13 | -
(No27) | 0.00010808 prot_P20853 + pmet_HMR_1193 => 6,7-dihydro-5-oxo-12-epi-LTB4 + NADP+ | cytosol | - | CYP2A7 | -
(No28) | 1.177e-05 prot_P11509 + pmet_HMR_1193 => 6,7-dihydro-5-oxo-12-epi-LTB4 + NADP+ | cytosol | - | CYP2A6 | -
(reversible) (No2) | 1.1292e-06 prot_P16152 + pmet_HMR_1190_REV => 5-oxo-(6E)-12-epi-LTB4 + H+ + NADPH | cytosol | - | CBR1 | -
(reversible) (No3) | 1.1292e-06 prot_O75828 + pmet_HMR_1190_REV => 5-oxo-(6E)-12-epi-LTB4 + H+ + NADPH | cytosol | - | CBR3 | -
(No2) | 1.5518e-06 prot_P16152 + pmet_HMR_1190 => 6-trans-12-epi-LTB4 + NADP+ | cytosol | - | CBR1 | -
(No3) | 1.5518e-06 prot_O75828 + pmet_HMR_1190 => 6-trans-12-epi-LTB4 + NADP+ | cytosol | - | CBR3 | -
HMR_1198 | 6,7-dihydro-12-epi-LTB4 + NADP+ => 6,7-dihydro-5-oxo-12-epi-LTB4 + H+ + NADPH | mitochondria | - | - | -
(reversible) | 6,7-dihydro-5-oxo-12-epi-LTB4 + H+ + NADPH => 6,7-dihydro-12-epi-LTB4 + NADP+ | mitochondria | - | - | -
(reversible) (arm) | 6,7-dihydro-5-oxo-12-epi-LTB4 + NADP+ => pmet_HMR_1194_REV | mitochondria | - | CYP3A43 or CYP2D6 or CYP3A5 or CYP2C18 or CYP2E1 or CYP2J2 or CYP19A1 or CYP1B1 or CYP2C9 or CYP2C8 or CYP1A1 or CYP1A2 or CYP4B1 or CYP2U1 or CYP3A4 or CYP3A7 or CYP2C19 or CYP2S1 or CYP4F11 or CYP4Z1 or CYP4F12 or CYP4X1 or CYP4F8 or CYP2B6 or CYP2F1 or CYP2A13 or CYP2A7 or CYP2A6 or CYP3A7-CYP3A51P | -
(reversible) (No1) | 2.1701e-06 prot_Q9HB55 [cytosol] + pmet_HMR_1194_REV [mitochondria] => 5-oxo-(6E)-12-epi-LTB4 [mitochondria] + H+ [mitochondria] + NADPH [mitochondria] | several | - | CYP3A43 | -
(arm) | 5-oxo-(6E)-12-epi-LTB4 + H+ + NADPH => pmet_HMR_1191 | mitochondria | - | DHRS4 or CBR1 or CBR3 | -
(No1) | 1.5518e-06 prot_Q9BTZ2 [cytosol] + pmet_HMR_1191 [mitochondria] => 6-trans-12-epi-LTB4 [mitochondria] + NADP+ [mitochondria] | several | - | DHRS4 | -
(reversible) (arm) | 6-trans-12-epi-LTB4 + NADP+ => pmet_HMR_1191_REV | mitochondria | - | DHRS4 or CBR1 or CBR3 | -
(reversible) (No1) | 1.1292e-06 prot_Q9BTZ2 [cytosol] + pmet_HMR_1191_REV [mitochondria] => 5-oxo-(6E)-12-epi-LTB4 [mitochondria] + H+ [mitochondria] + NADPH [mitochondria] | several | - | DHRS4 | -
(arm) | 5-oxo-(6E)-12-epi-LTB4 + H+ + NADPH => pmet_HMR_1194 | mitochondria | - | CYP3A43 or CYP2D6 or CYP3A5 or CYP2C18 or CYP2E1 or CYP2J2 or CYP19A1 or CYP1B1 or CYP2C9 or CYP2C8 or CYP1A1 or CYP1A2 or CYP4B1 or CYP2U1 or CYP3A4 or CYP3A7 or CYP2C19 or CYP2S1 or CYP4F11 or CYP4Z1 or CYP4F12 or CYP4X1 or CYP4F8 or CYP2B6 or CYP2F1 or CYP2A13 or CYP2A7 or CYP2A6 or CYP3A7-CYP3A51P | -
(No1) | 0.00010808 prot_Q9HB55 [cytosol] + pmet_HMR_1194 [mitochondria] => 6,7-dihydro-5-oxo-12-epi-LTB4 [mitochondria] + NADP+ [mitochondria] | several | - | CYP3A43 | -
(reversible) (arm) | 6,7-dihydro-5-oxo-12-epi-LTB4 + ATP + CoA => pmet_HMR_1201_REV | mitochondria | - | ACSL4 or ACSBG1 or ACSL3 or ACSBG2 or SLC27A2 or ACSL1 or ACSL6 or ACSL5 or MEIKIN | -
(reversible) (No1) | 4.6296e-05 prot_O60488 [cytosol] + pmet_HMR_1201_REV [mitochondria] => 5-oxo-12(S)-hydroxy-eicosa-(8E,10E,14Z)-trienoyl-CoA [mitochondria] + AMP [mitochondria] + PPi [mitochondria] | several | - | ACSL4 | -
(arm) | 5-oxo-12(S)-hydroxy-eicosa-(8E,10E,14Z)-trienoyl-CoA + AMP + PPi => pmet_HMR_1201 | mitochondria | - | ACSL4 or ACSBG1 or ACSL3 or ACSBG2 or SLC27A2 or ACSL1 or ACSL6 or ACSL5 or MEIKIN | -
(No1) | 4.6296e-05 prot_O60488 [cytosol] + pmet_HMR_1201 [mitochondria] => 6,7-dihydro-5-oxo-12-epi-LTB4 [mitochondria] + ATP [mitochondria] + CoA [mitochondria] | several | - | ACSL4 | -
(No2) | 4.6296e-05 prot_Q96GR2 [cytosol] + pmet_HMR_1201 [mitochondria] => 6,7-dihydro-5-oxo-12-epi-LTB4 [mitochondria] + ATP [mitochondria] + CoA [mitochondria] | several | - | ACSBG1 | -
(No3) | 4.6296e-05 prot_O95573 [cytosol] + pmet_HMR_1201 [mitochondria] => 6,7-dihydro-5-oxo-12-epi-LTB4 [mitochondria] + ATP [mitochondria] + CoA [mitochondria] | several | - | ACSL3 | -
(No4) | 4.6296e-05 prot_Q5FVE4 [cytosol] + pmet_HMR_1201 [mitochondria] => 6,7-dihydro-5-oxo-12-epi-LTB4 [mitochondria] + ATP [mitochondria] + CoA [mitochondria] | several | - | ACSBG2 | -
(No5) | 4.6296e-05 prot_O14975 [cytosol] + pmet_HMR_1201 [mitochondria] => 6,7-dihydro-5-oxo-12-epi-LTB4 [mitochondria] + ATP [mitochondria] + CoA [mitochondria] | several | - | SLC27A2 | -
(No6) | 4.6296e-05 prot_P33121 [cytosol] + pmet_HMR_1201 [mitochondria] => 6,7-dihydro-5-oxo-12-epi-LTB4 [mitochondria] + ATP [mitochondria] + CoA [mitochondria] | several | - | ACSL1 | -
(No7) | 4.6296e-05 prot_Q9UKU0 [cytosol] + pmet_HMR_1201 [mitochondria] => 6,7-dihydro-5-oxo-12-epi-LTB4 [mitochondria] + ATP [mitochondria] + CoA [mitochondria] | several | - | ACSL6 | -
(No8) | 4.6296e-05 prot_Q9ULC5 [cytosol] + pmet_HMR_1201 [mitochondria] => 6,7-dihydro-5-oxo-12-epi-LTB4 [mitochondria] + ATP [mitochondria] + CoA [mitochondria] | several | - | ACSL5 | -
(No9) | 4.6296e-05 prot_A0A087WXM9 [cytosol] + pmet_HMR_1201 [mitochondria] => 6,7-dihydro-5-oxo-12-epi-LTB4 [mitochondria] + ATP [mitochondria] + CoA [mitochondria] | several | - | MEIKIN | -
(arm) | 5-oxo-12(S)-hydroxy-eicosa-(8E,10E,14Z)-trienoyl-CoA + O2 => pmet_HMR_1204 | mitochondria | - | ACOX3 or ACOX1 | -
(No1) | 8.0051e-05 prot_O15254 [cytosol] + pmet_HMR_1204 [mitochondria] => 5-oxo-12(S)-hydroxy-eicosa-(2E,8E,10E,14Z)-tetraenoyl-CoA [mitochondria] + H2O2 [mitochondria] | several | - | ACOX3 | -
(No1) | 5-oxo-12(S)-hydroxy-eicosa-(2E,8E,10E,14Z)-tetraenoyl-CoA [mitochondria] + H2O [mitochondria] + 4.9017e-08 prot_P30084 [cytosol] + 4.9017e-08 prot_P40939 [cytosol] + 4.9017e-08 prot_Q08426 [cytosol] => 3(S),12(S)-dihydroxy-5-oxo-eicosa-(8E,10E,14Z)-trienoyl-CoA [mitochondria] | several | - | HADHA and EHHADH and ECHS1 | -
(No1) | 3(S),12(S)-dihydroxy-5-oxo-eicosa-(8E,10E,14Z)-trienoyl-CoA [mitochondria] + NAD+ [mitochondria] + 1.5288e-07 prot_P40939 [cytosol] + 1.5288e-07 prot_Q16836 [cytosol] + 1.5288e-07 prot_Q99714 [cytosol] => 3,5-dioxo-12(S)-hydroxy-eicosa-(8E,10E,14Z)-trienoyl-CoA [mitochondria] + H+ [mitochondria] + NADH [mitochondria] | several | - | HSD17B10 and HADHA and HADH | -
(No1) | 3,5-dioxo-12(S)-hydroxy-eicosa-(8E,10E,14Z)-trienoyl-CoA [mitochondria] + CoA [mitochondria] + 3.858e-09 prot_P40939 [cytosol] + 3.858e-09 prot_P42765 [cytosol] + 3.858e-09 prot_P55084 [cytosol] => 3-oxo-10(S)-hydroxy-octadeca-(6E,8E,12Z)-trienoyl-CoA [mitochondria] + acetyl-CoA [mitochondria] | several | - | HADHA and HADHB and ACAA2 | -
(arm) | 3-oxo-10(S)-hydroxy-octadeca-(6E,8E,12Z)-trienoyl-CoA + H2O => pmet_HMR_1212 | mitochondria | - | ACOT7 or ACOT2 or BAAT or ACOT4 or ACOT1 or ACOT6 | -
(No1) | 1.5964e-07 prot_O00154 [cytosol] + pmet_HMR_1212 [mitochondria] => 3-oxo-10(S)-hydroxy-octadeca-(6E,8E,12Z)-trienoate [mitochondria] + CoA [mitochondria] + H+ [mitochondria] | several | - | ACOT7 | -
(No2) | 1.5964e-07 prot_P49753 [cytosol] + pmet_HMR_1212 [mitochondria] => 3-oxo-10(S)-hydroxy-octadeca-(6E,8E,12Z)-trienoate [mitochondria] + CoA [mitochondria] + H+ [mitochondria] | several | - | ACOT2 | -
(No3) | 1.4172e-07 prot_Q14032 [cytosol] + pmet_HMR_1212 [mitochondria] => 3-oxo-10(S)-hydroxy-octadeca-(6E,8E,12Z)-trienoate [mitochondria] + CoA [mitochondria] + H+ [mitochondria] | several | - | BAAT | -
(No4) | 1.5964e-07 prot_Q8N9L9 [cytosol] + pmet_HMR_1212 [mitochondria] => 3-oxo-10(S)-hydroxy-octadeca-(6E,8E,12Z)-trienoate [mitochondria] + CoA [mitochondria] + H+ [mitochondria] | several | - | ACOT4 | -
(No5) | 1.5964e-07 prot_Q86TX2 [cytosol] + pmet_HMR_1212 [mitochondria] => 3-oxo-10(S)-hydroxy-octadeca-(6E,8E,12Z)-trienoate [mitochondria] + CoA [mitochondria] + H+ [mitochondria] | several | - | ACOT1 | -
(No6) | 1.5964e-07 prot_Q3I5F7 [cytosol] + pmet_HMR_1212 [mitochondria] => 3-oxo-10(S)-hydroxy-octadeca-(6E,8E,12Z)-trienoate [mitochondria] + CoA [mitochondria] + H+ [mitochondria] | several | - | ACOT6 | -
(No2) | 8.0051e-05 prot_Q15067 [cytosol] + pmet_HMR_1204 [mitochondria] => 5-oxo-12(S)-hydroxy-eicosa-(2E,8E,10E,14Z)-tetraenoyl-CoA [mitochondria] + H2O2 [mitochondria] | several | - | ACOX1 | -
(reversible) (No2) | 4.6296e-05 prot_Q96GR2 [cytosol] + pmet_HMR_1201_REV [mitochondria] => 5-oxo-12(S)-hydroxy-eicosa-(8E,10E,14Z)-trienoyl-CoA [mitochondria] + AMP [mitochondria] + PPi [mitochondria] | several | - | ACSBG1 | -
(reversible) (No3) | 4.6296e-05 prot_O95573 [cytosol] + pmet_HMR_1201_REV [mitochondria] => 5-oxo-12(S)-hydroxy-eicosa-(8E,10E,14Z)-trienoyl-CoA [mitochondria] + AMP [mitochondria] + PPi [mitochondria] | several | - | ACSL3 | -
(reversible) (No4) | 4.6296e-05 prot_Q5FVE4 [cytosol] + pmet_HMR_1201_REV [mitochondria] => 5-oxo-12(S)-hydroxy-eicosa-(8E,10E,14Z)-trienoyl-CoA [mitochondria] + AMP [mitochondria] + PPi [mitochondria] | several | - | ACSBG2 | -
(reversible) (No5) | 4.6296e-05 prot_O14975 [cytosol] + pmet_HMR_1201_REV [mitochondria] => 5-oxo-12(S)-hydroxy-eicosa-(8E,10E,14Z)-trienoyl-CoA [mitochondria] + AMP [mitochondria] + PPi [mitochondria] | several | - | SLC27A2 | -
(reversible) (No6) | 4.6296e-05 prot_P33121 [cytosol] + pmet_HMR_1201_REV [mitochondria] => 5-oxo-12(S)-hydroxy-eicosa-(8E,10E,14Z)-trienoyl-CoA [mitochondria] + AMP [mitochondria] + PPi [mitochondria] | several | - | ACSL1 | -
(reversible) (No7) | 4.6296e-05 prot_Q9UKU0 [cytosol] + pmet_HMR_1201_REV [mitochondria] => 5-oxo-12(S)-hydroxy-eicosa-(8E,10E,14Z)-trienoyl-CoA [mitochondria] + AMP [mitochondria] + PPi [mitochondria] | several | - | ACSL6 | -
(reversible) (No8) | 4.6296e-05 prot_Q9ULC5 [cytosol] + pmet_HMR_1201_REV [mitochondria] => 5-oxo-12(S)-hydroxy-eicosa-(8E,10E,14Z)-trienoyl-CoA [mitochondria] + AMP [mitochondria] + PPi [mitochondria] | several | - | ACSL5 | -
(reversible) (No9) | 4.6296e-05 prot_A0A087WXM9 [cytosol] + pmet_HMR_1201_REV [mitochondria] => 5-oxo-12(S)-hydroxy-eicosa-(8E,10E,14Z)-trienoyl-CoA [mitochondria] + AMP [mitochondria] + PPi [mitochondria] | several | - | MEIKIN | -
(No2) | 0.00010808 prot_P10635 [cytosol] + pmet_HMR_1194 [mitochondria] => 6,7-dihydro-5-oxo-12-epi-LTB4 [mitochondria] + NADP+ [mitochondria] | several | - | CYP2D6 | -
(No3) | 0.00010808 prot_P20815 [cytosol] + pmet_HMR_1194 [mitochondria] => 6,7-dihydro-5-oxo-12-epi-LTB4 [mitochondria] + NADP+ [mitochondria] | several | - | CYP3A5 | -
(No4) | 0.00010808 prot_P33260 [cytosol] + pmet_HMR_1194 [mitochondria] => 6,7-dihydro-5-oxo-12-epi-LTB4 [mitochondria] + NADP+ [mitochondria] | several | - | CYP2C18 | -
(No5) | 1.177e-05 prot_P05181 [cytosol] + pmet_HMR_1194 [mitochondria] => 6,7-dihydro-5-oxo-12-epi-LTB4 [mitochondria] + NADP+ [mitochondria] | several | - | CYP2E1 | -
(No6) | 0.00010808 prot_P51589 [cytosol] + pmet_HMR_1194 [mitochondria] => 6,7-dihydro-5-oxo-12-epi-LTB4 [mitochondria] + NADP+ [mitochondria] | several | - | CYP2J2 | -
(No7) | 0.00010808 prot_P11511 [cytosol] + pmet_HMR_1194 [mitochondria] => 6,7-dihydro-5-oxo-12-epi-LTB4 [mitochondria] + NADP+ [mitochondria] | several | - | CYP19A1 | -
(No8) | 0.00010808 prot_Q16678 [cytosol] + pmet_HMR_1194 [mitochondria] => 6,7-dihydro-5-oxo-12-epi-LTB4 [mitochondria] + NADP+ [mitochondria] | several | - | CYP1B1 | -
(No9) | 1.177e-05 prot_P11712 [cytosol] + pmet_HMR_1194 [mitochondria] => 6,7-dihydro-5-oxo-12-epi-LTB4 [mitochondria] + NADP+ [mitochondria] | several | - | CYP2C9 | -
(No10) | 0.00010808 prot_P10632 [cytosol] + pmet_HMR_1194 [mitochondria] => 6,7-dihydro-5-oxo-12-epi-LTB4 [mitochondria] + NADP+ [mitochondria] | several | - | CYP2C8 | -
(No11) | 0.00010808 prot_P04798 [cytosol] + pmet_HMR_1194 [mitochondria] => 6,7-dihydro-5-oxo-12-epi-LTB4 [mitochondria] + NADP+ [mitochondria] | several | - | CYP1A1 | -
(No12) | 0.00010808 prot_P05177 [cytosol] + pmet_HMR_1194 [mitochondria] => 6,7-dihydro-5-oxo-12-epi-LTB4 [mitochondria] + NADP+ [mitochondria] | several | - | CYP1A2 | -
(No13) | 0.00010808 prot_P13584 [cytosol] + pmet_HMR_1194 [mitochondria] => 6,7-dihydro-5-oxo-12-epi-LTB4 [mitochondria] + NADP+ [mitochondria] | several | - | CYP4B1 | -
(No14) | 0.00010808 prot_Q7Z449 [cytosol] + pmet_HMR_1194 [mitochondria] => 6,7-dihydro-5-oxo-12-epi-LTB4 [mitochondria] + NADP+ [mitochondria] | several | - | CYP2U1 | -
(No15) | 0.0022222 prot_P08684 [cytosol] + pmet_HMR_1194 [mitochondria] => 6,7-dihydro-5-oxo-12-epi-LTB4 [mitochondria] + NADP+ [mitochondria] | several | - | CYP3A4 | -
(No16) | 0.00010808 prot_P24462 [cytosol] + pmet_HMR_1194 [mitochondria] => 6,7-dihydro-5-oxo-12-epi-LTB4 [mitochondria] + NADP+ [mitochondria] | several | - | CYP3A7 | -
(No17) | 1.177e-05 prot_P33261 [cytosol] + pmet_HMR_1194 [mitochondria] => 6,7-dihydro-5-oxo-12-epi-LTB4 [mitochondria] + NADP+ [mitochondria] | several | - | CYP2C19 | -
(No18) | 0.00010808 prot_Q96SQ9 [cytosol] + pmet_HMR_1194 [mitochondria] => 6,7-dihydro-5-oxo-12-epi-LTB4 [mitochondria] + NADP+ [mitochondria] | several | - | CYP2S1 | -
(No19) | 0.0006065 prot_Q9HBI6 [cytosol] + pmet_HMR_1194 [mitochondria] => 6,7-dihydro-5-oxo-12-epi-LTB4 [mitochondria] + NADP+ [mitochondria] | several | - | CYP4F11 | -
(No20) | 0.00010808 prot_Q86W10 [cytosol] + pmet_HMR_1194 [mitochondria] => 6,7-dihydro-5-oxo-12-epi-LTB4 [mitochondria] + NADP+ [mitochondria] | several | - | CYP4Z1 | -
(No21) | 0.00010808 prot_Q9HCS2 [cytosol] + pmet_HMR_1194 [mitochondria] => 6,7-dihydro-5-oxo-12-epi-LTB4 [mitochondria] + NADP+ [mitochondria] | several | - | CYP4F12 | -
(No22) | 0.00010808 prot_Q8N118 [cytosol] + pmet_HMR_1194 [mitochondria] => 6,7-dihydro-5-oxo-12-epi-LTB4 [mitochondria] + NADP+ [mitochondria] | several | - | CYP4X1 | -
(No23) | 0.00010808 prot_P98187 [cytosol] + pmet_HMR_1194 [mitochondria] => 6,7-dihydro-5-oxo-12-epi-LTB4 [mitochondria] + NADP+ [mitochondria] | several | - | CYP4F8 | -
(No24) | 1.177e-05 prot_P20813 [cytosol] + pmet_HMR_1194 [mitochondria] => 6,7-dihydro-5-oxo-12-epi-LTB4 [mitochondria] + NADP+ [mitochondria] | several | - | CYP2B6 | -
(No25) | 0.00010808 prot_P24903 [cytosol] + pmet_HMR_1194 [mitochondria] => 6,7-dihydro-5-oxo-12-epi-LTB4 [mitochondria] + NADP+ [mitochondria] | several | - | CYP2F1 | -
(No26) | 0.00010808 prot_Q16696 [cytosol] + pmet_HMR_1194 [mitochondria] => 6,7-dihydro-5-oxo-12-epi-LTB4 [mitochondria] + NADP+ [mitochondria] | several | - | CYP2A13 | -
(No27) | 0.00010808 prot_P20853 [cytosol] + pmet_HMR_1194 [mitochondria] => 6,7-dihydro-5-oxo-12-epi-LTB4 [mitochondria] + NADP+ [mitochondria] | several | - | CYP2A7 | -
(No28) | 1.177e-05 prot_P11509 [cytosol] + pmet_HMR_1194 [mitochondria] => 6,7-dihydro-5-oxo-12-epi-LTB4 [mitochondria] + NADP+ [mitochondria] | several | - | CYP2A6 | -
(reversible) (No2) | 1.1292e-06 prot_P16152 [cytosol] + pmet_HMR_1191_REV [mitochondria] => 5-oxo-(6E)-12-epi-LTB4 [mitochondria] + H+ [mitochondria] + NADPH [mitochondria] | several | - | CBR1 | -
(reversible) (No3) | 1.1292e-06 prot_O75828 [cytosol] + pmet_HMR_1191_REV [mitochondria] => 5-oxo-(6E)-12-epi-LTB4 [mitochondria] + H+ [mitochondria] + NADPH [mitochondria] | several | - | CBR3 | -
(No2) | 1.5518e-06 prot_P16152 [cytosol] + pmet_HMR_1191 [mitochondria] => 6-trans-12-epi-LTB4 [mitochondria] + NADP+ [mitochondria] | several | - | CBR1 | -
(No3) | 1.5518e-06 prot_O75828 [cytosol] + pmet_HMR_1191 [mitochondria] => 6-trans-12-epi-LTB4 [mitochondria] + NADP+ [mitochondria] | several | - | CBR3 | -
(reversible) (No2) | 2.1701e-06 prot_P10635 [cytosol] + pmet_HMR_1194_REV [mitochondria] => 5-oxo-(6E)-12-epi-LTB4 [mitochondria] + H+ [mitochondria] + NADPH [mitochondria] | several | - | CYP2D6 | -
(reversible) (No3) | 2.1701e-06 prot_P20815 [cytosol] + pmet_HMR_1194_REV [mitochondria] => 5-oxo-(6E)-12-epi-LTB4 [mitochondria] + H+ [mitochondria] + NADPH [mitochondria] | several | - | CYP3A5 | -
(reversible) (No4) | 2.1701e-06 prot_P33260 [cytosol] + pmet_HMR_1194_REV [mitochondria] => 5-oxo-(6E)-12-epi-LTB4 [mitochondria] + H+ [mitochondria] + NADPH [mitochondria] | several | - | CYP2C18 | -
(reversible) (No5) | 6.5669e-06 prot_P05181 [cytosol] + pmet_HMR_1194_REV [mitochondria] => 5-oxo-(6E)-12-epi-LTB4 [mitochondria] + H+ [mitochondria] + NADPH [mitochondria] | several | - | CYP2E1 | -
(reversible) (No6) | 2.1701e-06 prot_P51589 [cytosol] + pmet_HMR_1194_REV [mitochondria] => 5-oxo-(6E)-12-epi-LTB4 [mitochondria] + H+ [mitochondria] + NADPH [mitochondria] | several | - | CYP2J2 | -
(reversible) (No7) | 2.1701e-06 prot_P11511 [cytosol] + pmet_HMR_1194_REV [mitochondria] => 5-oxo-(6E)-12-epi-LTB4 [mitochondria] + H+ [mitochondria] + NADPH [mitochondria] | several | - | CYP19A1 | -
(reversible) (No8) | 2.1701e-06 prot_Q16678 [cytosol] + pmet_HMR_1194_REV [mitochondria] => 5-oxo-(6E)-12-epi-LTB4 [mitochondria] + H+ [mitochondria] + NADPH [mitochondria] | several | - | CYP1B1 | -
(reversible) (No9) | 6.5669e-06 prot_P11712 [cytosol] + pmet_HMR_1194_REV [mitochondria] => 5-oxo-(6E)-12-epi-LTB4 [mitochondria] + H+ [mitochondria] + NADPH [mitochondria] | several | - | CYP2C9 | -
(reversible) (No10) | 2.1701e-06 prot_P10632 [cytosol] + pmet_HMR_1194_REV [mitochondria] => 5-oxo-(6E)-12-epi-LTB4 [mitochondria] + H+ [mitochondria] + NADPH [mitochondria] | several | - | CYP2C8 | -
(reversible) (No11) | 2.1701e-06 prot_P04798 [cytosol] + pmet_HMR_1194_REV [mitochondria] => 5-oxo-(6E)-12-epi-LTB4 [mitochondria] + H+ [mitochondria] + NADPH [mitochondria] | several | - | CYP1A1 | -
(reversible) (No12) | 2.1701e-06 prot_P05177 [cytosol] + pmet_HMR_1194_REV [mitochondria] => 5-oxo-(6E)-12-epi-LTB4 [mitochondria] + H+ [mitochondria] + NADPH [mitochondria] | several | - | CYP1A2 | -
(reversible) (No13) | 2.1701e-06 prot_P13584 [cytosol] + pmet_HMR_1194_REV [mitochondria] => 5-oxo-(6E)-12-epi-LTB4 [mitochondria] + H+ [mitochondria] + NADPH [mitochondria] | several | - | CYP4B1 | -
(reversible) (No14) | 2.1701e-06 prot_Q7Z449 [cytosol] + pmet_HMR_1194_REV [mitochondria] => 5-oxo-(6E)-12-epi-LTB4 [mitochondria] + H+ [mitochondria] + NADPH [mitochondria] | several | - | CYP2U1 | -
(reversible) (No15) | 2.1701e-06 prot_P08684 [cytosol] + pmet_HMR_1194_REV [mitochondria] => 5-oxo-(6E)-12-epi-LTB4 [mitochondria] + H+ [mitochondria] + NADPH [mitochondria] | several | - | CYP3A4 | -
(reversible) (No16) | 2.1701e-06 prot_P24462 [cytosol] + pmet_HMR_1194_REV [mitochondria] => 5-oxo-(6E)-12-epi-LTB4 [mitochondria] + H+ [mitochondria] + NADPH [mitochondria] | several | - | CYP3A7 | -
(reversible) (No17) | 6.5669e-06 prot_P33261 [cytosol] + pmet_HMR_1194_REV [mitochondria] => 5-oxo-(6E)-12-epi-LTB4 [mitochondria] + H+ [mitochondria] + NADPH [mitochondria] | several | - | CYP2C19 | -
(reversible) (No18) | 2.1701e-06 prot_Q96SQ9 [cytosol] + pmet_HMR_1194_REV [mitochondria] => 5-oxo-(6E)-12-epi-LTB4 [mitochondria] + H+ [mitochondria] + NADPH [mitochondria] | several | - | CYP2S1 | -
(reversible) (No19) | 6.5669e-06 prot_Q9HBI6 [cytosol] + pmet_HMR_1194_REV [mitochondria] => 5-oxo-(6E)-12-epi-LTB4 [mitochondria] + H+ [mitochondria] + NADPH [mitochondria] | several | - | CYP4F11 | -
(reversible) (No20) | 2.1701e-06 prot_Q86W10 [cytosol] + pmet_HMR_1194_REV [mitochondria] => 5-oxo-(6E)-12-epi-LTB4 [mitochondria] + H+ [mitochondria] + NADPH [mitochondria] | several | - | CYP4Z1 | -
(reversible) (No21) | 2.1701e-06 prot_Q9HCS2 [cytosol] + pmet_HMR_1194_REV [mitochondria] => 5-oxo-(6E)-12-epi-LTB4 [mitochondria] + H+ [mitochondria] + NADPH [mitochondria] | several | - | CYP4F12 | -
(reversible) (No22) | 2.1701e-06 prot_Q8N118 [cytosol] + pmet_HMR_1194_REV [mitochondria] => 5-oxo-(6E)-12-epi-LTB4 [mitochondria] + H+ [mitochondria] + NADPH [mitochondria] | several | - | CYP4X1 | -
(reversible) (No23) | 2.1701e-06 prot_P98187 [cytosol] + pmet_HMR_1194_REV [mitochondria] => 5-oxo-(6E)-12-epi-LTB4 [mitochondria] + H+ [mitochondria] + NADPH [mitochondria] | several | - | CYP4F8 | -
(reversible) (No24) | 6.5669e-06 prot_P20813 [cytosol] + pmet_HMR_1194_REV [mitochondria] => 5-oxo-(6E)-12-epi-LTB4 [mitochondria] + H+ [mitochondria] + NADPH [mitochondria] | several | - | CYP2B6 | -
(reversible) (No25) | 2.1701e-06 prot_P24903 [cytosol] + pmet_HMR_1194_REV [mitochondria] => 5-oxo-(6E)-12-epi-LTB4 [mitochondria] + H+ [mitochondria] + NADPH [mitochondria] | several | - | CYP2F1 | -
(reversible) (No26) | 2.1701e-06 prot_Q16696 [cytosol] + pmet_HMR_1194_REV [mitochondria] => 5-oxo-(6E)-12-epi-LTB4 [mitochondria] + H+ [mitochondria] + NADPH [mitochondria] | several | - | CYP2A13 | -
(reversible) (No27) | 2.1701e-06 prot_P20853 [cytosol] + pmet_HMR_1194_REV [mitochondria] => 5-oxo-(6E)-12-epi-LTB4 [mitochondria] + H+ [mitochondria] + NADPH [mitochondria] | several | - | CYP2A7 | -
(reversible) (No28) | 6.5669e-06 prot_P11509 [cytosol] + pmet_HMR_1194_REV [mitochondria] => 5-oxo-(6E)-12-epi-LTB4 [mitochondria] + H+ [mitochondria] + NADPH [mitochondria] | several | - | CYP2A6 | -
HMR_1199 | 6,7-dihydro-12-epi-LTB4 + NADP+ => 6,7-dihydro-5-oxo-12-epi-LTB4 + H+ + NADPH | peroxisome | - | - | -
(reversible) | 6,7-dihydro-5-oxo-12-epi-LTB4 + H+ + NADPH => 6,7-dihydro-12-epi-LTB4 + NADP+ | peroxisome | - | - | -
(reversible) (arm) | 6,7-dihydro-5-oxo-12-epi-LTB4 + NADP+ => pmet_HMR_1196_REV | peroxisome | - | CYP3A43 or CYP2D6 or CYP3A5 or CYP2C18 or CYP2E1 or CYP2J2 or CYP19A1 or CYP1B1 or CYP2C9 or CYP2C8 or CYP1A1 or CYP1A2 or CYP4B1 or CYP2U1 or CYP3A4 or CYP3A7 or CYP2C19 or CYP2S1 or CYP4F11 or CYP4Z1 or CYP4F12 or CYP4X1 or CYP4F8 or CYP2B6 or CYP2F1 or CYP2A13 or CYP2A7 or CYP2A6 or CYP3A7-CYP3A51P | -
(reversible) (No1) | 2.1701e-06 prot_Q9HB55 [cytosol] + pmet_HMR_1196_REV [peroxisome] => 5-oxo-(6E)-12-epi-LTB4 [peroxisome] + H+ [peroxisome] + NADPH [peroxisome] | several | - | CYP3A43 | -
(arm) | 5-oxo-(6E)-12-epi-LTB4 + H+ + NADPH => pmet_HMR_1192 | peroxisome | - | DHRS4 or CBR1 or CBR3 | -
(No1) | 1.5518e-06 prot_Q9BTZ2 [cytosol] + pmet_HMR_1192 [peroxisome] => 6-trans-12-epi-LTB4 [peroxisome] + NADP+ [peroxisome] | several | - | DHRS4 | -
(reversible) (arm) | 6-trans-12-epi-LTB4 + NADP+ => pmet_HMR_1192_REV | peroxisome | - | DHRS4 or CBR1 or CBR3 | -
(reversible) (No1) | 1.1292e-06 prot_Q9BTZ2 [cytosol] + pmet_HMR_1192_REV [peroxisome] => 5-oxo-(6E)-12-epi-LTB4 [peroxisome] + H+ [peroxisome] + NADPH [peroxisome] | several | - | DHRS4 | -
(arm) | 5-oxo-(6E)-12-epi-LTB4 + H+ + NADPH => pmet_HMR_1196 | peroxisome | - | CYP3A43 or CYP2D6 or CYP3A5 or CYP2C18 or CYP2E1 or CYP2J2 or CYP19A1 or CYP1B1 or CYP2C9 or CYP2C8 or CYP1A1 or CYP1A2 or CYP4B1 or CYP2U1 or CYP3A4 or CYP3A7 or CYP2C19 or CYP2S1 or CYP4F11 or CYP4Z1 or CYP4F12 or CYP4X1 or CYP4F8 or CYP2B6 or CYP2F1 or CYP2A13 or CYP2A7 or CYP2A6 or CYP3A7-CYP3A51P | -
(No1) | 0.00010808 prot_Q9HB55 [cytosol] + pmet_HMR_1196 [peroxisome] => 6,7-dihydro-5-oxo-12-epi-LTB4 [peroxisome] + NADP+ [peroxisome] | several | - | CYP3A43 | -
(reversible) (arm) | 6,7-dihydro-5-oxo-12-epi-LTB4 + ATP + CoA => pmet_HMR_1203_REV | peroxisome | - | ACSL4 or ACSBG1 or ACSL3 or ACSBG2 or SLC27A2 or ACSL1 or ACSL6 or ACSL5 or MEIKIN | -
(reversible) (No1) | 4.6296e-05 prot_O60488 [cytosol] + pmet_HMR_1203_REV [peroxisome] => 5-oxo-12(S)-hydroxy-eicosa-(8E,10E,14Z)-trienoyl-CoA [peroxisome] + AMP [peroxisome] + PPi [peroxisome] | several | - | ACSL4 | -
(arm) | 5-oxo-12(S)-hydroxy-eicosa-(8E,10E,14Z)-trienoyl-CoA + AMP + PPi => pmet_HMR_1203 | peroxisome | - | ACSL4 or ACSBG1 or ACSL3 or ACSBG2 or SLC27A2 or ACSL1 or ACSL6 or ACSL5 or MEIKIN | -
(No1) | 4.6296e-05 prot_O60488 [cytosol] + pmet_HMR_1203 [peroxisome] => 6,7-dihydro-5-oxo-12-epi-LTB4 [peroxisome] + ATP [peroxisome] + CoA [peroxisome] | several | - | ACSL4 | -
(No2) | 4.6296e-05 prot_Q96GR2 [cytosol] + pmet_HMR_1203 [peroxisome] => 6,7-dihydro-5-oxo-12-epi-LTB4 [peroxisome] + ATP [peroxisome] + CoA [peroxisome] | several | - | ACSBG1 | -
(No3) | 4.6296e-05 prot_O95573 [cytosol] + pmet_HMR_1203 [peroxisome] => 6,7-dihydro-5-oxo-12-epi-LTB4 [peroxisome] + ATP [peroxisome] + CoA [peroxisome] | several | - | ACSL3 | -
(No4) | 4.6296e-05 prot_Q5FVE4 [cytosol] + pmet_HMR_1203 [peroxisome] => 6,7-dihydro-5-oxo-12-epi-LTB4 [peroxisome] + ATP [peroxisome] + CoA [peroxisome] | several | - | ACSBG2 | -
(No5) | 4.6296e-05 prot_O14975 [cytosol] + pmet_HMR_1203 [peroxisome] => 6,7-dihydro-5-oxo-12-epi-LTB4 [peroxisome] + ATP [peroxisome] + CoA [peroxisome] | several | - | SLC27A2 | -
(No6) | 4.6296e-05 prot_P33121 [cytosol] + pmet_HMR_1203 [peroxisome] => 6,7-dihydro-5-oxo-12-epi-LTB4 [peroxisome] + ATP [peroxisome] + CoA [peroxisome] | several | - | ACSL1 | -
(No7) | 4.6296e-05 prot_Q9UKU0 [cytosol] + pmet_HMR_1203 [peroxisome] => 6,7-dihydro-5-oxo-12-epi-LTB4 [peroxisome] + ATP [peroxisome] + CoA [peroxisome] | several | - | ACSL6 | -
(No8) | 4.6296e-05 prot_Q9ULC5 [cytosol] + pmet_HMR_1203 [peroxisome] => 6,7-dihydro-5-oxo-12-epi-LTB4 [peroxisome] + ATP [peroxisome] + CoA [peroxisome] | several | - | ACSL5 | -
(No9) | 4.6296e-05 prot_A0A087WXM9 [cytosol] + pmet_HMR_1203 [peroxisome] => 6,7-dihydro-5-oxo-12-epi-LTB4 [peroxisome] + ATP [peroxisome] + CoA [peroxisome] | several | - | MEIKIN | -
(arm) | 5-oxo-12(S)-hydroxy-eicosa-(8E,10E,14Z)-trienoyl-CoA + O2 => pmet_HMR_1205 | peroxisome | - | ACOX3 or ACOX1 | -
(No1) | 8.0051e-05 prot_O15254 [cytosol] + pmet_HMR_1205 [peroxisome] => 5-oxo-12(S)-hydroxy-eicosa-(2E,8E,10E,14Z)-tetraenoyl-CoA [peroxisome] + H2O2 [peroxisome] | several | - | ACOX3 | -
(No1) | 5-oxo-12(S)-hydroxy-eicosa-(2E,8E,10E,14Z)-tetraenoyl-CoA [peroxisome] + H2O [peroxisome] + 3.858e-09 prot_P40939 [cytosol] + 3.858e-09 prot_Q08426 [cytosol] + 3.858e-09 prot_O75521 [cytosol] + 3.858e-09 prot_P42126 [cytosol] => 3(S),12(S)-dihydroxy-5-oxo-eicosa-(8E,10E,14Z)-trienoyl-CoA [peroxisome] | several | - | HADHA and EHHADH and ECI1 and ECI2 | -
(No1) | 3(S),12(S)-dihydroxy-5-oxo-eicosa-(8E,10E,14Z)-trienoyl-CoA [peroxisome] + NAD+ [peroxisome] + 1.5288e-07 prot_Q08426 [cytosol] + 1.5288e-07 prot_P09110 [cytosol] + 1.5288e-07 prot_P51659 [cytosol] => 3,5-dioxo-12(S)-hydroxy-eicosa-(8E,10E,14Z)-trienoyl-CoA [peroxisome] + H+ [peroxisome] + NADH [peroxisome] | several | - | ACAA1 and EHHADH and HSD17B4 | -
(No1) | 3,5-dioxo-12(S)-hydroxy-eicosa-(8E,10E,14Z)-trienoyl-CoA [peroxisome] + CoA [peroxisome] + 1.8769e-05 prot_P09110 [cytosol] + 1.8769e-05 prot_Q9ULV0 [cytosol] => 3-oxo-10(S)-hydroxy-octadeca-(6E,8E,12Z)-trienoyl-CoA [peroxisome] + acetyl-CoA [peroxisome] | several | - | ACAA1 and MYO5B | -
(arm) | 3-oxo-10(S)-hydroxy-octadeca-(6E,8E,12Z)-trienoyl-CoA + H2O => pmet_HMR_1213 | peroxisome | - | ACOT7 or ACOT2 or BAAT or ACOT4 or ACOT1 or ACOT6 | -
(No1) | 1.5964e-07 prot_O00154 [cytosol] + pmet_HMR_1213 [peroxisome] => 3-oxo-10(S)-hydroxy-octadeca-(6E,8E,12Z)-trienoate [peroxisome] + CoA [peroxisome] + H+ [peroxisome] | several | - | ACOT7 | -
(No2) | 1.5964e-07 prot_P49753 [cytosol] + pmet_HMR_1213 [peroxisome] => 3-oxo-10(S)-hydroxy-octadeca-(6E,8E,12Z)-trienoate [peroxisome] + CoA [peroxisome] + H+ [peroxisome] | several | - | ACOT2 | -

Subsystem: Leukotriene metabolism